# RNA processing > mRNA silencing > transacting siRNA pathway > endoribonuclease (DCL4)

Organism: Vanilla planifolia
Source: MapMan bin assignment (PLAZA 5.0)

Genes assigned to this bin (1):
- HPP92_005311

Identifier: 16.9.1.3
Parent bin: RNA processing > mRNA silencing > transacting siRNA pathway
